# Purine metabolism - Chryseobacterium cucumeris
KEGG pathway ccuc00230
Organism: Chryseobacterium cucumeris (Prokaryotes > Bacteria > Bacteroidota > Chryseobacterium)
Derived from the reference map by orthology, which does not show that the pathway is active here.
Only part of this genome's gene assignments is listed here.
Class: Metabolism > Nucleotide metabolism

[Guanine ribonucleotide biosynthesis, IMP => GDP,GTP (module M00050, complete in this genome)]
1. IMP => Xanthosine 5'-phosphate. IMP + NAD+ + H2O <=> Xanthosine 5'-phosphate + NADH + H+ (R01130, EC 1.1.1.205). Catalysed by IMP dehydrogenase: guaB (JNG87_02950).
2. Xanthosine 5'-phosphate => GMP. ATP + Xanthosine 5'-phosphate + Ammonia <=> AMP + Diphosphate + GMP (R01230, EC 6.3.5.2). Catalysed by GMP synthase (glutamine-hydrolysing): guaA (JNG87_10325). Alternatively: ATP + Xanthosine 5'-phosphate + L-Glutamine + H2O <=> AMP + Diphosphate + GMP + L-Glutamate (R01231, EC 6.3.5.2). Catalysed by GMP synthase (glutamine-hydrolysing): guaA.
3. GMP <=> GDP. ATP + GMP <=> ADP + GDP (R00332, EC 2.7.4.8). Catalysed by guanylate kinase: gmk (JNG87_01275).
4. GDP <=> GTP. ATP + GDP <=> ADP + GTP (R00330, EC 2.7.4.6). Catalysed by nucleoside-diphosphate kinase: JNG87_06920.

[Adenine ribonucleotide biosynthesis, IMP => ADP,ATP (module M00049, complete in this genome)]
1. IMP => N6-(1,2-Dicarboxyethyl)-AMP. GTP + IMP + L-Aspartate <=> GDP + Orthophosphate + N6-(1,2-Dicarboxyethyl)-AMP (R01135, EC 6.3.4.4). Catalysed by adenylosuccinate synthase: JNG87_02465.
2. N6-(1,2-Dicarboxyethyl)-AMP => AMP. Reaction R01083.
3. AMP <=> ADP. Reaction R00127 or R00333.
4. ADP <=> ATP. ATP + NDP <=> ADP + Nucleoside triphosphate (R00331, EC 2.7.4.6). Catalysed by nucleoside-diphosphate kinase: JNG87_06920.

[Adenine ribonucleotide degradation, AMP => Urate (module M00958, partly present)]
1. AMP => IMP. Reaction R00181.
2. IMP => Inosine. IMP + H2O <=> Inosine + Orthophosphate (R01126, EC 3.1.3.5). Catalysed by 5'-nucleotidase: JNG87_01460; 5'/3'-nucleotidase: surE (JNG87_05100).
3. From the substrate of step 1: AMP => Adenosine. AMP + H2O <=> Adenosine + Orthophosphate (R00183, EC 3.1.3.5). Catalysed by 5'-nucleotidase: JNG87_01460; 5'/3'-nucleotidase: surE.
4. Adenosine => Inosine. Adenosine + H2O <=> Inosine + Ammonia (R01560, EC 3.5.4.4). Catalysed by adenosine deaminase CECR1: JNG87_15250.
5. Inosine <=> Hypoxanthine. Inosine + Orthophosphate <=> Hypoxanthine + alpha-D-Ribose 1-phosphate (R01863, EC 2.4.2.1). Catalysed by purine-nucleoside phosphorylase: JNG87_02025; purine-nucleoside phosphorylase: deoD (JNG87_09260).
6. Hypoxanthine => Xanthine. Reaction R01768 or R01769.
7. Xanthine => Urate. Reaction R02103 or R02107.

[Guanine ribonucleotide degradation, GMP => Urate (module M00959, partly present)]
1. GMP => Guanosine. GMP + H2O <=> Guanosine + Orthophosphate (R01227, EC 3.1.3.5). Catalysed by 5'-nucleotidase: JNG87_01460; 5'/3'-nucleotidase: surE.
2. Guanosine <=> Guanine. Guanosine + Orthophosphate <=> Guanine + alpha-D-Ribose 1-phosphate (R02147, EC 2.4.2.1). Catalysed by purine-nucleoside phosphorylase: JNG87_02025; purine-nucleoside phosphorylase: deoD.
3. Guanine => Xanthine. Reaction R01676.
4. Xanthine => Urate. Reaction R02103 or R02107.

[Further reactions]
5-Phosphoribosylamine => 5'-Phosphoribosylglycinamide. ATP + 5-Phosphoribosylamine + Glycine <=> ADP + Orthophosphate + 5'-Phosphoribosylglycinamide (R04144, EC 6.3.4.13). Catalysed by phosphoribosylamine---glycine ligase: purD (JNG87_10330).
5'-Phosphoribosylglycinamide => 5'-Phosphoribosyl-N-formylglycinamide. 10-Formyltetrahydrofolate + 5'-Phosphoribosylglycinamide <=> Tetrahydrofolate + 5'-Phosphoribosyl-N-formylglycinamide (R04325, EC 2.1.2.2). Catalysed by phosphoribosylglycinamide formyltransferase 1: purN (JNG87_10340).
5-Carboxyamino-1-(5-phospho-D-ribosyl)imidazole <=> 1-(5-Phospho-D-ribosyl)-5-amino-4-imidazolecarboxylate (R07405, EC 5.4.99.18). Catalysed by 5-(carboxyamino)imidazole ribonucleotide mutase: purE (JNG87_14185).
1-(5'-Phosphoribosyl)-5-amino-4-imidazolecarboxamide => 1-(5'-Phosphoribosyl)-5-formamido-4-imidazolecarboxamide. 10-Formyltetrahydrofolate + 1-(5'-Phosphoribosyl)-5-amino-4-imidazolecarboxamide <=> Tetrahydrofolate + 1-(5'-Phosphoribosyl)-5-formamido-4-imidazolecarboxamide (R04560, EC 2.1.2.3). Catalysed by phosphoribosylaminoimidazolecarboxamide formyltransferase / IMP cyclohydrolase: purH (JNG87_10335).
1-(5'-Phosphoribosyl)-5-formamido-4-imidazolecarboxamide <=> IMP. IMP + H2O <=> 1-(5'-Phosphoribosyl)-5-formamido-4-imidazolecarboxamide (R01127, EC 3.5.4.10). Catalysed by phosphoribosylaminoimidazolecarboxamide formyltransferase / IMP cyclohydrolase: purH.
Adenine <=> Deoxyadenosine. Deoxyadenosine + Orthophosphate <=> Adenine + 2-Deoxy-D-ribose 1-phosphate (R02557, EC 2.4.2.1). Catalysed by purine-nucleoside phosphorylase: JNG87_02025; purine-nucleoside phosphorylase: deoD.
dADP <=> dATP. ATP + dADP <=> ADP + dATP (R01137, EC 2.7.4.6). Catalysed by nucleoside-diphosphate kinase: JNG87_06920.
dAMP <=> Deoxyadenosine. dAMP + H2O <=> Deoxyadenosine + Orthophosphate (R02088, EC 3.1.3.5). Catalysed by 5'-nucleotidase: JNG87_01460; 5'/3'-nucleotidase: surE.
Deoxyadenosine => Deoxyinosine. Deoxyadenosine + H2O <=> Deoxyinosine + Ammonia (R02556, EC 3.5.4.4). Catalysed by adenosine deaminase CECR1: JNG87_15250.
Deoxyinosine <=> Hypoxanthine. Deoxyinosine + Orthophosphate <=> Hypoxanthine + 2-Deoxy-D-ribose 1-phosphate (R02748, EC 2.4.2.1). Catalysed by purine-nucleoside phosphorylase: JNG87_02025; purine-nucleoside phosphorylase: deoD.
Adenosine <=> Adenine. Adenosine + Orthophosphate <=> Adenine + alpha-D-Ribose 1-phosphate (R01561, EC 2.4.2.1). Catalysed by purine-nucleoside phosphorylase: JNG87_02025; purine-nucleoside phosphorylase: deoD.
Xanthosine 5'-phosphate => Xanthosine. Xanthosine 5'-phosphate + H2O <=> Xanthosine + Orthophosphate (R02719, EC 3.1.3.5). Catalysed by 5'-nucleotidase: JNG87_01460; 5'/3'-nucleotidase: surE.
Xanthosine <=> Xanthine. Xanthosine + Orthophosphate <=> Xanthine + alpha-D-Ribose 1-phosphate (R02297, EC 2.4.2.1). Catalysed by purine-nucleoside phosphorylase: JNG87_02025; purine-nucleoside phosphorylase: deoD.
Urea => HCO3- + Ammonia. Urea + 2 H2O <=> HCO3- + 2 Ammonia (R13420, EC 3.5.1.5). Catalysed by urease subunit alpha: ureC (JNG87_14405); urease subunit beta: ureB (JNG87_14400); urease subunit gamma: ureA (JNG87_14395).
dGDP <=> dGTP. ATP + dGDP <=> ADP + dGTP (R01857, EC 2.7.4.6). Catalysed by nucleoside-diphosphate kinase: JNG87_06920.
dGTP => dGMP. dGTP + H2O <=> dGMP + Diphosphate (R01855, EC 3.6.1.-). Catalysed by XTP/dITP diphosphohydrolase: rdgB (JNG87_11220).
dGMP <=> Deoxyguanosine. dGMP + H2O <=> Deoxyguanosine + Orthophosphate (R01968, EC 3.1.3.5). Catalysed by 5'-nucleotidase: JNG87_01460; 5'/3'-nucleotidase: surE.
dGMP <=> dGDP. ATP + dGMP <=> ADP + dGDP (R02090, EC 2.7.4.8). Catalysed by guanylate kinase: gmk.
dZMP => dZDP. dZMP + ATP <=> dZDP + ADP (R12852, EC 2.7.4.8). Catalysed by guanylate kinase: gmk.
dZDP => dZTP. dZDP + ATP <=> dZTP + ADP (R12853, EC 2.7.4.6). Catalysed by nucleoside-diphosphate kinase: JNG87_06920.
Deoxyguanosine <=> Guanine. Deoxyguanosine + Orthophosphate <=> Guanine + 2-Deoxy-D-ribose 1-phosphate (R01969, EC 2.4.2.1). Catalysed by purine-nucleoside phosphorylase: JNG87_02025; purine-nucleoside phosphorylase: deoD.
IDP <=> ITP. ATP + IDP <=> ADP + ITP (R00722, EC 2.7.4.6). Catalysed by nucleoside-diphosphate kinase: JNG87_06920.
ITP => IMP. ITP + H2O <=> IMP + Diphosphate (R00720, EC 3.6.1.66). Catalysed by XTP/dITP diphosphohydrolase: rdgB.
XTP => Xanthosine 5'-phosphate. XTP + H2O <=> Xanthosine 5'-phosphate + Diphosphate (R02720, EC 3.6.1.66). Catalysed by XTP/dITP diphosphohydrolase: rdgB.
dIDP <=> dITP. ATP + dIDP <=> ADP + dITP (R03530, EC 2.7.4.6). Catalysed by nucleoside-diphosphate kinase: JNG87_06920.
dITP => 2'-Deoxyinosine 5'-phosphate. dITP + H2O <=> 2'-Deoxyinosine 5'-phosphate + Diphosphate (R03531, EC 3.6.1.66). Catalysed by XTP/dITP diphosphohydrolase: rdgB.
3'-AMP => Adenosine. 3'-AMP + H2O <=> Adenosine + Orthophosphate (R01562, EC 3.1.3.6). Catalysed by 5'/3'-nucleotidase: surE.
Guanosine 3'-phosphate => Guanosine. Guanosine 3'-phosphate + H2O <=> Guanosine + Orthophosphate (R02148, EC 3.1.3.6). Catalysed by 5'/3'-nucleotidase: surE.
Sulfate => Adenylyl sulfate. ATP + Sulfate <=> Diphosphate + Adenylyl sulfate (R00529, EC 2.7.7.4). Catalysed by sulfate adenylyltransferase subunit 1: JNG87_18930; sulfate adenylyltransferase subunit 2: cysD (JNG87_18925).

[Modules complete in this genome]
De novo purine biosynthesis, PRPP + glutamine => IMP (M00048)
Adenine ribonucleotide biosynthesis, IMP => ADP,ATP (M00049)
Guanine ribonucleotide biosynthesis, IMP => GDP,GTP (M00050)
